Pathway: Novobiocin biosynthesis - Yersinia massiliensis
KEGG pathway yma00401
Organism: Yersinia massiliensis (Prokaryotes > Bacteria > Enterobacteria > Yersinia)
Genes are placed on KEGG's reference pathway by orthology. The organism may not use every step.
Class: Metabolism > Biosynthesis of other secondary metabolites

[Reactions]
  L-Tyrosine <=> 3-(4-Hydroxyphenyl)pyruvate. L-Tyrosine + 2-Oxoglutarate <=> 3-(4-Hydroxyphenyl)pyruvate + L-Glutamate (R00734, EC 2.6.1.1, 2.6.1.57, 2.6.1.9). Catalysed by aspartate aminotransferase: DA391_14300; histidinol-phosphate aminotransferase: DA391_07950, DA391_17955; aromatic-amino-acid transaminase: DA391_01620.
  Prephenate => 3-(4-Hydroxyphenyl)pyruvate. Prephenate + NAD+ <=> 3-(4-Hydroxyphenyl)pyruvate + CO2 + NADH + H+ (R01728, EC 1.3.1.12). Catalysed by chorismate mutase / prephenate dehydrogenase: tyrA (DA391_17495).
